A KEGG organism pathway
Organism: Paenibacillus konkukensis (Prokaryotes > Bacteria > Bacilli > Paenibacillus)
Derived from the reference map by orthology, which does not show that the pathway is active here.

## Interactions and regulation (reference wiring, genes placed by orthology)
* Sulfate/Thiosulfate is linked to the complex of cysA_1 + cysW_2 + cysT (relation type not given).
* Orthophosphate is linked to the complex of pstB3 + pstA + pstC + pstS1 (relation type not given).
* Orthophosphoric monoester is linked to the complex of glnQ_1 + phnE_1/phnE_2 + phnD (relation type not given).
* Lipopolysaccharide is linked to the complex of tagH + kpsM (relation type not given).
* Alkanesulfonate is linked to the complex of cmpD_1/cmpD_2 + ssuC_2/cmpB + ssuA_2/tauA (relation type not given).
* L-Aspartate/L-Glutamate/L-Glutamine is linked to the complex of glnH + glnM/glnP + glnQ_4 (relation type not given).
* Fe3+ is linked to the complex of potA_1 group (potA_1, cysA_2, potA_2, potA_4, cysA_4) + phnV_2 group (phnV_2, modB_1, modB_2, potH, phnU) + futA1_1 group (futA1_1, fbpA, futA1_2, futA1_3, SK3146_02610 [afuA], SK3146_02611 [afuA], SK3146_02612 [afuA], SK3146_04917 [afuA]) (relation type not given).
* Molybdate is linked to the complex of modB_3 + modA (relation type not given).
* L-Cystine is linked to the complex of tcyC + tcyB_1 + tcyA (relation type not given).
* L-Arginine/L-Lysine/L-Histidine is linked to the complex of artP + artQ_1 + glnQ_2 (relation type not given).
* S-Methyl-L-cysteine is linked to the complex of yxeO + yxeN_1 + yxeM (relation type not given).
* Maltose/Maltodextrin is linked to sugC_1 group (sugC_1, ugpC_2, sugC_2, sugC_3) (relation type not given).
* Betaine/Choline/L-Proline is linked to the complex of opuAA + opuAB + gbuC (relation type not given).
* Betaine/Choline/L-Proline is linked to the complex of opuCA + opuCD/opuCB + opuBC (relation type not given).
* Galactose oligosaccharide/Cyclomaltodextrin/Maltodextrin is linked to the complex of sugC_1 group + cycB_2/SK3146_02997 [cycB] (relation type not given).
* Melibiose/Raffinose/Isomaltotriose is linked to the complex of sugC_1 group + araQ_12 group (araQ_12, araQ_14, araQ_15, araQ_17, araQ_32, araQ_39, ycjP_11, sugB_5, araQ_56, sugB_8, araQ_70, araQ_81, araQ_85) + araP_2 group (araP_2, lacF_1, lacF_3, araP_5, araP_9, lacF_9, lacF_11, lacF_14, ugpA_4, lacF_17, lacF_18, lacF_20, lacF_22) + msmE_2 group (msmE_2, msmE_3, msmE_5, msmE_6, msmE_7, msmE_8, msmE_9, msmE_10, msmE_11, msmE_13, msmE_15, msmE_16, msmE_18, msmE_19, msmE_12, msmE_14, SK3146_05375 [msmE]) (relation type not given).
* Mannitol/D-Sorbitol is linked to sugC_1 group (relation type not given).
* D-Methionine is linked to the complex of metN + metP + metQ (relation type not given).
* Urea is linked to the complex of livF + lsrA + SK3146_05468 [urtC] + livH + amiC (relation type not given).
* Sucrose/Maltose/alpha,alpha-Trehalose is linked to sugC_1 group (relation type not given).
* Pectate/D-Galacturonate is linked to the complex of araQ_53/araQ_82/araQ_89 + lacF_21 + yesO_17 (relation type not given).
* Aldotetraouronic acid is linked to the complex of araQ_1 group (araQ_1, araQ_11, ycjP_3, ycjP_4, araQ_20, lacG_1, araQ_27, lacG_2, ycjP_8, araQ_35, araQ_37, araQ_38, araQ_46, araQ_50, sugB_7, araQ_54, araQ_60, araQ_66, araQ_76, araQ_79, araQ_84, araQ_86, araQ_92, araQ_93, araQ_96) + yteP_1 group (yteP_1, yteP_2, yteP_5, yteP_7, yteP_8, yteP_9, yteP_11, yteP_12, yteP_14, yteP_20, yteP_21, yteP_27, yteP_29, yteP_31, yteP_32, yteP_33, yteP_35, yteP_36, yteP_37, yteP_38, yteP_40, yteP_42, yteP_44, yteP_49, yteP_51, yteP_52, yteP_53, yteP_56, yteP_57, yteP_59, yteP_60, yteP_61, yteP_63, yteP_65, yteP_68, yteP_75) + lipO_1 group (lipO_1, lipO_3, lipO_4, lipO_6, lipO_7, lipO_12, lipO_13, lipO_16, lipO_17, lipO_18, lipO_19, lipO_20, lipO_21, lipO_23, lipO_24, lipO_25, lipO_26, lipO_27, lipO_28, lipO_30, lipO_32, lipO_33, lipO_34, lipO_36, lipO_38, lipO_41, lipO_42, lipO_43, lipO_44, lipO_46, lipO_47, lipO_48, lipO_49, lipO_55, lipO_60, lipO_63, lipO_64, lipO_65, lipO_66, lipO_69, lipO_71, lipO_73, lipO_74, lipO_79, lipO_80, lipO_81, lipO_82, SK3146_00342 [lplA], SK3146_01649 [lplA], SK3146_02534 [lplA], SK3146_04824 [lplA], SK3146_04929 [lplA]) (relation type not given).
* Oligopeptide is linked to the complex of oppF_5 + oppD_7 + oppC_4 + dppB_3 + dppE (relation type not given).
* alpha,alpha-Trehalose/Maltose is linked to the complex of sugB_4 + sugA_1 + cycB_3 group (cycB_3, yesO_16, SK3146_02150 [thuE], SK3146_02155 [thuE]) (relation type not given).
* N-Acetyl-D-glucosamine is linked to araQ_43 (relation type not given).
* Glutathione is linked to the complex of gsiD_2 + gsiC_4 + gsiB_2 (relation type not given).
* Nickel(2+) is linked to the complex of nikC + nikB_1 + nikA (relation type not given).
* Cellobiose is linked to sugC_1 group (relation type not given).
* Chitobiose is linked to araP_12 (relation type not given).
* alpha-1,5-L-Arabinobiose/alpha-1,5-L-Arabinotriose/alpha-1,5-L-Arabinotetraose is linked to sugC_1 group (relation type not given).
* Chitobiose is linked to the complex of sugB_6 + sugC_1 group (relation type not given).
* Fe(III)dicitrate is linked to yusV_1 (relation type not given).
* Xylobiose is linked to cycB_1 group (cycB_1, msmE_4, msmE_12, msmE_14) (relation type not given).
* Fe(III)hydroxamate is linked to the complex of yfmC_2 + fhuB + fhuC (relation type not given).
* D-Glucose/D-Mannose is linked to sugC_1 group (relation type not given).
* Adenosine/Inosine/Uridine is linked to the complex of tmpC + SK3146_01527 [nupC] + mglA_1 + SK3146_01528 [nupB] (relation type not given).
* Zinc cation is linked to the complex of znuC_2/znuC_3 + znuB_1/znuB_2 + znuA_1/znuA_2 (relation type not given).
* Zinc cation/Manganese/Fe2+ is linked to the complex of znuC_1 + mntB_2 + mntB_1 + troA (relation type not given).
* Methyl beta-D-galactoside is linked to the complex of mglA_2 + mglC + mglB (relation type not given).
* AI-2/D-Ribose/D-Xylose is linked to the complex of rbsA_2 + rbsC_1/rbsC_2 + rbsB_1/alsB (relation type not given).
* D-Galactofuranose is linked to the complex of ytfQ_1/ytfQ_2 + rbsA_1 + yjfF/ytfT (relation type not given).
* Cobalt ion is linked to the complex of cbiQ + cbiM_2 + ecfA3 + cbiN (relation type not given).
* Nickel is linked to the complex of cbiQ + cbiM_2 + ecfA3 (relation type not given).
* Biotin is linked to bioY (relation type not given).
* D-Rhamnose is linked to lsrB_1/lsrB_2 (relation type not given).
* Biotin is linked to the complex of ecfT/ykoC + ecfA1/ecfA2_2 + bioY + ecfA2_1 (relation type not given).
* sn-Glycerol 3-phosphate is linked to the complex of ugpC_1/ugpC_3 + araQ_25 group (araQ_25, araQ_28, araQ_40, araQ_51, araQ_63, araQ_64, lacG_5, araQ_68) + lacF_7 group (lacF_7, ugpA_1, ugpA_2, ugpA_3, ugpA_5, lacF_16, ugpA_6, ugpA_7) + ugpB_1 group (ugpB_1, ugpB_2, ugpB_3, ugpB_4, ugpB_5, ugpB_6, ugpB_7, ugpB_9, ugpB_10, SK3146_00954 [ugpB], SK3146_04424 [ugpB]) (relation type not given).

## Genes
* sbp (SK3146_00693): Sulfate-binding protein precursor [K23163]
* cysT (SK3146_00692): Sulfate transport system permease protein CysT [K02046]
* cysW_2 (SK3146_00691): Sulfate transport system permease protein CysW [K02047]
* cysA_1 (SK3146_00690): Sulfate/thiosulfate import ATP-binding protein CysA [K02045; EC 7.3.2.3]
* ssuA_2 (SK3146_02729): Putative aliphatic sulfonates-binding protein precursor [K15553]
* tauA (SK3146_06475): Taurine-binding periplasmic protein precursor [K15553]
* ssuC_2 (SK3146_02731): Putative aliphatic sulfonates transport permease protein SsuC [K15554]
* cmpB (SK3146_06476): Bicarbonate transport system permease protein CmpB [K15554]
* cmpD_1 (SK3146_02730): Bicarbonate transport ATP-binding protein CmpD [K15555; EC 7.6.2.14]
* cmpD_2 (SK3146_06477): Bicarbonate transport ATP-binding protein CmpD [K15555; EC 7.6.2.14]
* modA (SK3146_06112): Molybdate-binding periplasmic protein precursor [K02020]
* modB_3 (SK3146_06113): Molybdenum transport system permease protein ModB [K02018]
* futA1_1 (SK3146_00303): Iron uptake protein A1 precursor [K02012]
* fbpA (SK3146_01627): Fe(3+)-binding periplasmic protein precursor [K02012]
* futA1_2 (SK3146_02451): Iron uptake protein A1 precursor [K02012]
* SK3146_02610: Bacterial extracellular solute-binding protein [K02012]
* SK3146_02611: Bacterial extracellular solute-binding protein [K02012]
* SK3146_02612: Bacterial extracellular solute-binding protein [K02012]
* futA1_3 (SK3146_04421): Iron uptake protein A1 precursor [K02012]
* SK3146_04917: putative binding protein component of ABC iron transporter precursor [K02012]
* phnV_2 (SK3146_01625): Putative 2-aminoethylphosphonate transport system permease protein PhnV [K02011]
* modB_1 (SK3146_02452): Molybdenum transport system permease protein ModB [K02011]
* modB_2 (SK3146_02608): Molybdenum transport system permease protein ModB [K02011]
* potH (SK3146_04423): Putrescine transport system permease protein PotH [K02011]
* phnU (SK3146_04919): Putative 2-aminoethylphosphonate transport system permease protein PhnU [K02011]
* potA_1 (SK3146_00304): Spermidine/putrescine import ATP-binding protein PotA [K02010; EC 7.2.2.7]
* cysA_2 (SK3146_01626): Sulfate/thiosulfate import ATP-binding protein CysA [K02010; EC 7.2.2.7]
* potA_2 (SK3146_02453): Spermidine/putrescine import ATP-binding protein PotA [K02010; EC 7.2.2.7]
* potA_4 (SK3146_04422): Spermidine/putrescine import ATP-binding protein PotA [K02010; EC 7.2.2.7]
* cysA_4 (SK3146_04918): Sulfate/thiosulfate import ATP-binding protein CysA [K02010; EC 7.2.2.7]
* gbuC (SK3146_02931): Glycine betaine/carnitine transport binding protein GbuC precursor [K02002]
* opuAB (SK3146_02932): Glycine betaine transport system permease protein OpuAB [K02001]
* opuAA (SK3146_02933): Glycine betaine transport ATP-binding protein OpuAA [K02000; EC 7.6.2.9]
* opuBC (SK3146_01994): Choline-binding protein precursor [K05845]
* opuCD (SK3146_01993): Glycine betaine/carnitine/choline transport system permease protein OpuCD [K05846]
* opuCB (SK3146_01995): Glycine betaine/carnitine/choline transport system permease protein OpuCB [K05846]
* opuCA (SK3146_01996): Glycine betaine/carnitine/choline transport ATP-binding protein OpuCA [K05847; EC 7.6.2.9]
* sugC_1 (SK3146_00978): Trehalose import ATP-binding protein SugC [K10112; EC 7.5.2.-]
* ugpC_2 (SK3146_02607): sn-glycerol-3-phosphate import ATP-binding protein UgpC [K10112; EC 7.5.2.-]
* sugC_2 (SK3146_03539): Trehalose import ATP-binding protein SugC [K10112; EC 7.5.2.-]
* sugC_3 (SK3146_05793): Trehalose import ATP-binding protein SugC [K10112; EC 7.5.2.-]
* cycB_2 (SK3146_00918): Cyclodextrin-binding protein precursor [K15770]
* SK3146_02997: Bacterial extracellular solute-binding protein [K15770]
* msmE_2 (SK3146_00355): Multiple sugar-binding protein precursor [K10117]
* msmE_3 (SK3146_00464): Multiple sugar-binding protein precursor [K10117]
* msmE_5 (SK3146_00530): Multiple sugar-binding protein precursor [K10117]
* msmE_6 (SK3146_00569): Multiple sugar-binding protein precursor [K10117]
* msmE_7 (SK3146_00570): Multiple sugar-binding protein precursor [K10117]
* msmE_8 (SK3146_01580): Multiple sugar-binding protein precursor [K10117]
* msmE_9 (SK3146_01809): Multiple sugar-binding protein precursor [K10117]
* msmE_10 (SK3146_01840): Multiple sugar-binding protein precursor [K10117]
* msmE_11 (SK3146_01843): Multiple sugar-binding protein precursor [K10117]
* msmE_13 (SK3146_02899): Multiple sugar-binding protein precursor [K10117]
* msmE_15 (SK3146_04521): Multiple sugar-binding protein precursor [K10117]
* msmE_16 (SK3146_04710): Multiple sugar-binding protein precursor [K10117]
* msmE_18 (SK3146_05364): Multiple sugar-binding protein precursor [K10117]
* SK3146_05375: Bacterial extracellular solute-binding protein [K10117]
* msmE_19 (SK3146_05568): Multiple sugar-binding protein precursor [K10117]
* araP_2 (SK3146_00356): L-arabinose transport system permease protein AraP [K10118]
* lacF_1 (SK3146_00463): Lactose transport system permease protein LacF [K10118]
* lacF_3 (SK3146_00529): Lactose transport system permease protein LacF [K10118]
* araP_5 (SK3146_00568): L-arabinose transport system permease protein AraP [K10118]
* araP_9 (SK3146_01579): L-arabinose transport system permease protein AraP [K10118]
* lacF_9 (SK3146_01808): Lactose transport system permease protein LacF [K10118]
* lacF_11 (SK3146_01862): Lactose transport system permease protein LacF [K10118]
* lacF_14 (SK3146_02623): Lactose transport system permease protein LacF [K10118]
* ugpA_4 (SK3146_02898): sn-glycerol-3-phosphate transport system permease protein UgpA [K10118]
* lacF_17 (SK3146_04040): Lactose transport system permease protein LacF [K10118]
* lacF_18 (SK3146_04522): Lactose transport system permease protein LacF [K10118]
* lacF_20 (SK3146_05365): Lactose transport system permease protein LacF [K10118]
* lacF_22 (SK3146_05569): Lactose transport system permease protein LacF [K10118]
* araQ_12 (SK3146_00357): L-arabinose transport system permease protein AraQ [K10119]
* araQ_14 (SK3146_00470): L-arabinose transport system permease protein AraQ [K10119]
* araQ_15 (SK3146_00528): L-arabinose transport system permease protein AraQ [K10119]
* araQ_17 (SK3146_00567): L-arabinose transport system permease protein AraQ [K10119]
* araQ_32 (SK3146_01578): L-arabinose transport system permease protein AraQ [K10119]
* araQ_39 (SK3146_01807): L-arabinose transport system permease protein AraQ [K10119]
* ycjP_11 (SK3146_01838): Inner membrane ABC transporter permease protein YcjP [K10119]
* sugB_5 (SK3146_02622): Trehalose transport system permease protein SugB [K10119]
* araQ_56 (SK3146_02897): L-arabinose transport system permease protein AraQ [K10119]
* sugB_8 (SK3146_04041): Trehalose transport system permease protein SugB [K10119]
* araQ_70 (SK3146_04523): L-arabinose transport system permease protein AraQ [K10119]
* araQ_81 (SK3146_05366): L-arabinose transport system permease protein AraQ [K10119]
* araQ_85 (SK3146_05570): L-arabinose transport system permease protein AraQ [K10119]
* yesO_17 (SK3146_05379): Putative ABC transporter substrate-binding protein YesO [K10192]
* lacF_21 (SK3146_05380): Lactose transport system permease protein LacF [K10193]
* araQ_53 (SK3146_02683): L-arabinose transport system permease protein AraQ [K10194]
* araQ_82 (SK3146_05381): L-arabinose transport system permease protein AraQ [K10194]
* araQ_89 (SK3146_05685): L-arabinose transport system permease protein AraQ [K10194]
* lipO_1 (SK3146_00005): Lipoprotein LipO precursor [K17318]
* lipO_3 (SK3146_00090): Lipoprotein LipO precursor [K17318]
* lipO_4 (SK3146_00153): Lipoprotein LipO precursor [K17318]
* lipO_6 (SK3146_00240): Lipoprotein LipO precursor [K17318]
* lipO_7 (SK3146_00251): Lipoprotein LipO precursor [K17318]
* SK3146_00342: Bacterial extracellular solute-binding protein [K17318]
* lipO_12 (SK3146_00502): Lipoprotein LipO precursor [K17318]
* lipO_13 (SK3146_00577): Lipoprotein LipO precursor [K17318]
* lipO_16 (SK3146_00882): Lipoprotein LipO precursor [K17318]
* lipO_17 (SK3146_01137): Lipoprotein LipO precursor [K17318]
* lipO_18 (SK3146_01202): Lipoprotein LipO precursor [K17318]
* lipO_19 (SK3146_01349): Lipoprotein LipO precursor [K17318]
* lipO_20 (SK3146_01396): Lipoprotein LipO precursor [K17318]
* lipO_21 (SK3146_01478): Lipoprotein LipO precursor [K17318]
* lipO_23 (SK3146_01546): Lipoprotein LipO precursor [K17318]
* lipO_24 (SK3146_01572): Lipoprotein LipO precursor [K17318]
* lipO_25 (SK3146_01575): Lipoprotein LipO precursor [K17318]
* lipO_26 (SK3146_01597): Lipoprotein LipO precursor [K17318]
* lipO_27 (SK3146_01600): Lipoprotein LipO precursor [K17318]
* lipO_28 (SK3146_01603): Lipoprotein LipO precursor [K17318]
* lipO_30 (SK3146_01620): Lipoprotein LipO precursor [K17318]
* lipO_32 (SK3146_01640): Lipoprotein LipO precursor [K17318]
* SK3146_01649: Bacterial extracellular solute-binding protein [K17318]
* lipO_33 (SK3146_01738): Lipoprotein LipO precursor [K17318]
* lipO_34 (SK3146_01756): Lipoprotein LipO precursor [K17318]
* lipO_36 (SK3146_01887): Lipoprotein LipO precursor [K17318]
* lipO_38 (SK3146_02234): Lipoprotein LipO precursor [K17318]
* lipO_41 (SK3146_02362): Lipoprotein LipO precursor [K17318]
* lipO_42 (SK3146_02459): Lipoprotein LipO precursor [K17318]
* SK3146_02534: Bacterial extracellular solute-binding protein [K17318]
* lipO_43 (SK3146_02595): Lipoprotein LipO precursor [K17318]
* lipO_44 (SK3146_02650): Lipoprotein LipO precursor [K17318]
* lipO_46 (SK3146_02820): Lipoprotein LipO precursor [K17318]
* lipO_47 (SK3146_02886): Lipoprotein LipO precursor [K17318]
* lipO_48 (SK3146_02890): Lipoprotein LipO precursor [K17318]
* lipO_49 (SK3146_02910): Lipoprotein LipO precursor [K17318]
* lipO_55 (SK3146_03408): Lipoprotein LipO precursor [K17318]
* lipO_60 (SK3146_04347): Lipoprotein LipO precursor [K17318]
* SK3146_04824: Bacterial extracellular solute-binding protein [K17318]
* lipO_63 (SK3146_04858): Lipoprotein LipO precursor [K17318]
* lipO_64 (SK3146_04923): Lipoprotein LipO precursor [K17318]
* SK3146_04929: Bacterial extracellular solute-binding protein [K17318]
* lipO_65 (SK3146_05160): Lipoprotein LipO precursor [K17318]
* lipO_66 (SK3146_05245): Lipoprotein LipO precursor [K17318]
* lipO_69 (SK3146_05443): Lipoprotein LipO precursor [K17318]
* lipO_71 (SK3146_05594): Lipoprotein LipO precursor [K17318]
* lipO_73 (SK3146_05626): Lipoprotein LipO precursor [K17318]
* lipO_74 (SK3146_05642): Lipoprotein LipO precursor [K17318]
* lipO_79 (SK3146_06774): Lipoprotein LipO precursor [K17318]
* lipO_80 (SK3146_06819): Lipoprotein LipO precursor [K17318]
* lipO_81 (SK3146_06840): Lipoprotein LipO precursor [K17318]
* lipO_82 (SK3146_06958): Lipoprotein LipO precursor [K17318]
* yteP_1 (SK3146_00006): putative multiple-sugar transport system permease YteP [K17319]
* yteP_2 (SK3146_00064): putative multiple-sugar transport system permease YteP [K17319]
* yteP_5 (SK3146_00221): putative multiple-sugar transport system permease YteP [K17319]
* yteP_7 (SK3146_00250): putative multiple-sugar transport system permease YteP [K17319]
* yteP_8 (SK3146_00264): putative multiple-sugar transport system permease YteP [K17319]
* yteP_9 (SK3146_00289): putative multiple-sugar transport system permease YteP [K17319]
* yteP_11 (SK3146_00344): putative multiple-sugar transport system permease YteP [K17319]
* yteP_12 (SK3146_00501): putative multiple-sugar transport system permease YteP [K17319]
* yteP_14 (SK3146_00642): putative multiple-sugar transport system permease YteP [K17319]
* yteP_20 (SK3146_01398): putative multiple-sugar transport system permease YteP [K17319]
* yteP_21 (SK3146_01480): putative multiple-sugar transport system permease YteP [K17319]
* yteP_27 (SK3146_01611): putative multiple-sugar transport system permease YteP [K17319]
* yteP_29 (SK3146_01636): putative multiple-sugar transport system permease YteP [K17319]
* yteP_31 (SK3146_01651): putative multiple-sugar transport system permease YteP [K17319]
* yteP_32 (SK3146_01740): putative multiple-sugar transport system permease YteP [K17319]
* yteP_33 (SK3146_01755): putative multiple-sugar transport system permease YteP [K17319]
* yteP_35 (SK3146_01889): putative multiple-sugar transport system permease YteP [K17319]
* yteP_36 (SK3146_02118): putative multiple-sugar transport system permease YteP [K17319]
* yteP_37 (SK3146_02236): putative multiple-sugar transport system permease YteP [K17319]
* yteP_38 (SK3146_02246): putative multiple-sugar transport system permease YteP [K17319]
* yteP_40 (SK3146_02536): putative multiple-sugar transport system permease YteP [K17319]
* yteP_42 (SK3146_02702): putative multiple-sugar transport system permease YteP [K17319]
* yteP_44 (SK3146_02888): putative multiple-sugar transport system permease YteP [K17319]
* yteP_49 (SK3146_03407): putative multiple-sugar transport system permease YteP [K17319]
* yteP_51 (SK3146_03448): putative multiple-sugar transport system permease YteP [K17319]
* yteP_52 (SK3146_03941): putative multiple-sugar transport system permease YteP [K17319]
* yteP_53 (SK3146_04141): putative multiple-sugar transport system permease YteP [K17319]
* yteP_56 (SK3146_04822): putative multiple-sugar transport system permease YteP [K17319]
* yteP_57 (SK3146_04846): putative multiple-sugar transport system permease YteP [K17319]
* yteP_59 (SK3146_04930): putative multiple-sugar transport system permease YteP [K17319]
* yteP_60 (SK3146_05161): putative multiple-sugar transport system permease YteP [K17319]
* yteP_61 (SK3146_05239): putative multiple-sugar transport system permease YteP [K17319]
* yteP_63 (SK3146_05411): putative multiple-sugar transport system permease YteP [K17319]
* yteP_65 (SK3146_05595): putative multiple-sugar transport system permease YteP [K17319]
* yteP_68 (SK3146_05640): putative multiple-sugar transport system permease YteP [K17319]
* yteP_75 (SK3146_06956): putative multiple-sugar transport system permease YteP [K17319]
* araQ_1 (SK3146_00007): L-arabinose transport system permease protein AraQ [K17320]
* araQ_11 (SK3146_00343): L-arabinose transport system permease protein AraQ [K17320]
* ycjP_3 (SK3146_00500): Inner membrane ABC transporter permease protein YcjP [K17320]
* ycjP_4 (SK3146_00578): Inner membrane ABC transporter permease protein YcjP [K17320]
* araQ_20 (SK3146_00710): L-arabinose transport system permease protein AraQ [K17320]
* lacG_1 (SK3146_01139): Lactose transport system permease protein LacG [K17320]
* araQ_27 (SK3146_01397): L-arabinose transport system permease protein AraQ [K17320]
* lacG_2 (SK3146_01479): Lactose transport system permease protein LacG [K17320]
* ycjP_8 (SK3146_01570): Inner membrane ABC transporter permease protein YcjP [K17320]
* araQ_35 (SK3146_01621): L-arabinose transport system permease protein AraQ [K17320]
* araQ_37 (SK3146_01650): L-arabinose transport system permease protein AraQ [K17320]
* araQ_38 (SK3146_01739): L-arabinose transport system permease protein AraQ [K17320]
* araQ_46 (SK3146_02235): L-arabinose transport system permease protein AraQ [K17320]
* araQ_50 (SK3146_02535): L-arabinose transport system permease protein AraQ [K17320]
* sugB_7 (SK3146_02701): Trehalose transport system permease protein SugB [K17320]
* araQ_54 (SK3146_02825): L-arabinose transport system permease protein AraQ [K17320]
* araQ_60 (SK3146_03406): L-arabinose transport system permease protein AraQ [K17320]
* araQ_66 (SK3146_04142): L-arabinose transport system permease protein AraQ [K17320]
* araQ_76 (SK3146_04931): L-arabinose transport system permease protein AraQ [K17320]
* araQ_79 (SK3146_05247): L-arabinose transport system permease protein AraQ [K17320]
* araQ_84 (SK3146_05445): L-arabinose transport system permease protein AraQ [K17320]
* araQ_86 (SK3146_05606): L-arabinose transport system permease protein AraQ [K17320]
* araQ_92 (SK3146_06101): L-arabinose transport system permease protein AraQ [K17320]
* araQ_93 (SK3146_06469): L-arabinose transport system permease protein AraQ [K17320]
* araQ_96 (SK3146_06957): L-arabinose transport system permease protein AraQ [K17320]
* cycB_3 (SK3146_01560): Cyclodextrin-binding protein precursor [K10236]
* SK3146_02150: putative ABC transporter-binding protein precursor [K10236]
* SK3146_02155: putative ABC transporter-binding protein precursor [K10236]
* yesO_16 (SK3146_05147): Putative ABC transporter substrate-binding protein YesO [K10236]
* sugA_1 (SK3146_02154): Trehalose transport system permease protein SugA [K10237]
* sugB_4 (SK3146_02153): Trehalose transport system permease protein SugB [K10238]
* araQ_43 (SK3146_01878): L-arabinose transport system permease protein AraQ [K10202]
* sugB_6 (SK3146_02667): Trehalose transport system permease protein SugB [K17331]
* araP_12 (SK3146_05373): L-arabinose transport system permease protein AraP [K17245]
* cycB_1 (SK3146_00265): Cyclodextrin-binding protein precursor [K17326]
* msmE_4 (SK3146_00468): Multiple sugar-binding protein precursor [K17326]
* msmE_12 (SK3146_02625): Multiple sugar-binding protein precursor [K10117, K17326]
* msmE_14 (SK3146_04039): Multiple sugar-binding protein precursor [K10117, K17326]
* tmpC (SK3146_01530): Membrane lipoprotein TmpC precursor [K07335]
* SK3146_01528: beta-methylgalactoside transporter inner membrane component [K23535]
* SK3146_01527: inner membrane ABC transporter permease protein YjfF [K23536]
* mglA_1 (SK3146_01529): Galactose/methyl galactoside import ATP-binding protein MglA [K23537]
* rbsB_1 (SK3146_01824): D-ribose-binding periplasmic protein precursor [K10439]
* alsB (SK3146_05044): D-allose-binding periplasmic protein precursor [K10439]
* rbsC_1 (SK3146_04750): Ribose transport system permease protein RbsC [K10440]
* rbsC_2 (SK3146_04751): Ribose transport system permease protein RbsC [K10440]
* rbsA_2 (SK3146_04749): Ribose import ATP-binding protein RbsA [K10441; EC 7.5.2.7]
* ytfQ_1 (SK3146_01823): ABC transporter periplasmic-binding protein YtfQ precursor [K23508]
* ytfQ_2 (SK3146_01830): ABC transporter periplasmic-binding protein YtfQ precursor [K23508]
* yjfF (SK3146_01827): Inner membrane ABC transporter permease protein YjfF [K23509]
* ytfT (SK3146_01828): Inner membrane ABC transporter permease protein YtfT [K23509]
* rbsA_1 (SK3146_01829): Ribose import ATP-binding protein RbsA [K10820; EC 7.5.2.9]
* mglB (SK3146_05045): D-galactose-binding periplasmic protein precursor [K10540]
* mglC (SK3146_05047): Galactoside transport system permease protein MglC [K10541]
* mglA_2 (SK3146_05046): Galactose/methyl galactoside import ATP-binding protein MglA [K10542; EC 7.5.2.11]
* lsrB_1 (SK3146_00438): Autoinducer 2-binding protein LsrB precursor [K10559]
* lsrB_2 (SK3146_04752): Autoinducer 2-binding protein LsrB precursor [K10559]
* SK3146_00954: glycerol-3-phosphate transporter periplasmic binding protein [K05813]
* ugpB_1 (SK3146_01289): sn-glycerol-3-phosphate-binding periplasmic protein UgpB precursor [K05813]
* ugpB_2 (SK3146_01496): sn-glycerol-3-phosphate-binding periplasmic protein UgpB precursor [K05813]
* ugpB_3 (SK3146_01811): sn-glycerol-3-phosphate-binding periplasmic protein UgpB precursor [K05813]
* ugpB_4 (SK3146_02212): sn-glycerol-3-phosphate-binding periplasmic protein UgpB precursor [K05813]
* ugpB_5 (SK3146_02549): sn-glycerol-3-phosphate-binding periplasmic protein UgpB precursor [K05813]
* ugpB_6 (SK3146_03478): sn-glycerol-3-phosphate-binding periplasmic protein UgpB precursor [K05813]
* ugpB_7 (SK3146_03874): sn-glycerol-3-phosphate-binding periplasmic protein UgpB precursor [K05813]
* ugpB_9 (SK3146_03907): sn-glycerol-3-phosphate-binding periplasmic protein UgpB precursor [K05813]
* ugpB_10 (SK3146_04392): sn-glycerol-3-phosphate-binding periplasmic protein UgpB precursor [K05813]
* SK3146_04424: Bacterial extracellular solute-binding protein [K05813]
* lacF_7 (SK3146_01288): Lactose transport system permease protein LacF [K05814]
* ugpA_1 (SK3146_01498): sn-glycerol-3-phosphate transport system permease protein UgpA [K05814]
* ugpA_2 (SK3146_01813): sn-glycerol-3-phosphate transport system permease protein UgpA [K05814]
* ugpA_3 (SK3146_02551): sn-glycerol-3-phosphate transport system permease protein UgpA [K05814]
* ugpA_5 (SK3146_03480): sn-glycerol-3-phosphate transport system permease protein UgpA [K05814]
* lacF_16 (SK3146_03875): Lactose transport system permease protein LacF [K05814]
* ugpA_6 (SK3146_03905): sn-glycerol-3-phosphate transport system permease protein UgpA [K05814]
* ugpA_7 (SK3146_04394): sn-glycerol-3-phosphate transport system permease protein UgpA [K05814]
* araQ_25 (SK3146_01287): L-arabinose transport system permease protein AraQ [K05815]
* araQ_28 (SK3146_01497): L-arabinose transport system permease protein AraQ [K05815]
* araQ_40 (SK3146_01812): L-arabinose transport system permease protein AraQ [K05815]
* araQ_51 (SK3146_02550): L-arabinose transport system permease protein AraQ [K05815]
* araQ_63 (SK3146_03479): L-arabinose transport system permease protein AraQ [K05815]
* araQ_64 (SK3146_03876): L-arabinose transport system permease protein AraQ [K05815]
* lacG_5 (SK3146_03904): Lactose transport system permease protein LacG [K05815]
* araQ_68 (SK3146_04393): L-arabinose transport system permease protein AraQ [K05815]
* ugpC_1 (SK3146_02552): sn-glycerol-3-phosphate import ATP-binding protein UgpC [K05816; EC 7.6.2.10]
* ugpC_3 (SK3146_03481): sn-glycerol-3-phosphate import ATP-binding protein UgpC [K05816; EC 7.6.2.10]
* pstS1 (SK3146_02205): Phosphate-binding protein PstS 1 precursor [K02040]
* pstC (SK3146_02204): Phosphate transport system permease protein PstC [K02037]
* pstA (SK3146_02203): Phosphate transport system permease protein PstA [K02038]
* pstB3 (SK3146_02202): Phosphate import ATP-binding protein PstB 3 [K02036; EC 7.3.2.1]
* phnD (SK3146_05209): Phosphate-import protein PhnD precursor [K02044]
* phnE_1 (SK3146_05207): Phosphate-import permease protein PhnE [K02042]
* phnE_2 (SK3146_05208): Phosphate-import permease protein PhnE [K02042]
* glnQ_1 (SK3146_00674): Glutamine transport ATP-binding protein GlnQ [K02041; EC 7.3.2.2]
* glnH (SK3146_05003): ABC transporter glutamine-binding protein GlnH precursor [K10039]
* glnM (SK3146_05004): putative glutamine ABC transporter permease protein GlnM [K10040]
* glnP (SK3146_05005): putative glutamine ABC transporter permease protein GlnP [K10040]
* glnQ_4 (SK3146_05002): Glutamine transport ATP-binding protein GlnQ [K10041; EC 7.4.2.1]
* tcyA (SK3146_00053): L-cystine-binding protein TcyA precursor [K02424]
* tcyB_1 (SK3146_00054): L-cystine transport system permease protein TcyB [K10009]
* tcyC (SK3146_00055): L-cystine import ATP-binding protein TcyC [K10010; EC 7.4.2.1]
* yxeM (SK3146_01384): putative amino-acid-binding protein YxeM precursor [K16961]
* yxeN_1 (SK3146_01383): putative amino-acid permease protein YxeN [K16962]
* yxeO (SK3146_01382): putative amino-acid import ATP-binding protein YxeO [K16963]
* artP (SK3146_00685): Arginine-binding extracellular protein ArtP precursor [K23059]
* artQ_1 (SK3146_00684): Arginine transport system permease protein ArtQ [K17077]
* glnQ_2 (SK3146_00683): Glutamine transport ATP-binding protein GlnQ [K23060; EC 7.4.2.1]
* metQ (SK3146_06137): D-methionine-binding lipoprotein MetQ precursor [K02073]
* metP (SK3146_06136): Methionine import system permease protein MetP [K02072]
* metN (SK3146_06135): Methionine import ATP-binding protein MetN [K02071]
* amiC (SK3146_05470): Aliphatic amidase expression-regulating protein [K11959]
* livH (SK3146_05469): High-affinity branched-chain amino acid transport system permease protein LivH [K11960]
* SK3146_05468: leucine/isoleucine/valine transporter permease subunit [K11961]
* lsrA (SK3146_05467): Autoinducer 2 import ATP-binding protein LsrA [K11962]
* livF (SK3146_05466): High-affinity branched-chain amino acid transport ATP-binding protein LivF [K11963]
* dppE (SK3146_06333): Dipeptide-binding protein DppE precursor [K15580]
* dppB_3 (SK3146_06334): Dipeptide transport system permease protein DppB [K15581]
* oppC_4 (SK3146_06335): Oligopeptide transport system permease protein OppC [K15582]
* oppD_7 (SK3146_06336): Oligopeptide transport ATP-binding protein OppD [K15583]
* oppF_5 (SK3146_06337): Oligopeptide transport ATP-binding protein OppF [K10823]
* nikA (SK3146_00235): Nickel-binding periplasmic protein precursor [K15584]
* nikB_1 (SK3146_00234): Nickel transport system permease protein NikB [K15585]
* nikC (SK3146_00233): Nickel transport system permease protein NikC [K15586]
* gsiB_2 (SK3146_04764): Glutathione-binding protein GsiB precursor [K13889]
* gsiC_4 (SK3146_04765): Glutathione transport system permease protein GsiC [K13890]
* gsiD_2 (SK3146_04767): Glutathione transport system permease protein GsiD [K13891]
* yusV_1 (SK3146_00699): putative siderophore transport system ATP-binding protein YusV [K23184; EC 7.2.2.18]
* yfmC_2 (SK3146_03467): Fe(3+)-citrate-binding protein YfmC precursor [K23227]
* fhuB (SK3146_03466): Iron(3+)-hydroxamate import system permease protein FhuB [K23228]
* fhuC (SK3146_05279): Iron(3+)-hydroxamate import ATP-binding protein FhuC [K10829; EC 7.2.2.16]
* znuA_1 (SK3146_05660): High-affinity zinc uptake system binding-protein ZnuA precursor [K09815]
* znuA_2 (SK3146_06222): High-affinity zinc uptake system binding-protein ZnuA precursor [K09815]
* znuB_1 (SK3146_05659): High-affinity zinc uptake system membrane protein ZnuB [K09816]
* znuB_2 (SK3146_06224): High-affinity zinc uptake system membrane protein ZnuB [K09816]
* znuC_2 (SK3146_05658): High-affinity zinc uptake system ATP-binding protein ZnuC [K09817; EC 7.2.2.20]
* znuC_3 (SK3146_06223): High-affinity zinc uptake system ATP-binding protein ZnuC [K09817; EC 7.2.2.20]
* troA (SK3146_05493): Periplasmic zinc-binding protein TroA precursor [K11707]
* mntB_1 (SK3146_05495): Manganese transport system membrane protein MntB [K11708]
* mntB_2 (SK3146_05496): Manganese transport system membrane protein MntB [K11709]
* znuC_1 (SK3146_05494): High-affinity zinc uptake system ATP-binding protein ZnuC [K11710; EC 7.2.2.5]
* cbiN (SK3146_00863): Cobalt transport protein CbiN [K02009]
* cbiM_2 (SK3146_00865): Cobalt transport protein CbiM precursor [K02007]
* cbiQ (SK3146_00862): Cobalt transport protein CbiQ [K02008]
* ecfA3 (SK3146_00861): Energy-coupling factor transporter ATP-binding protein EcfA3 [K02006]
* bioY (SK3146_01773): Biotin transporter BioY [K03523]
* ecfT (SK3146_01470): Energy-coupling factor transporter transmembrane protein EcfT [K16785]
* ykoC (SK3146_05868): Putative HMP/thiamine permease protein YkoC [K16785]
* ecfA1 (SK3146_01472): Energy-coupling factor transporter ATP-binding protein EcfA1 [K16786; EC 7.-.-.-]
* ecfA2_2 (SK3146_01774): Energy-coupling factor transporter ATP-binding protein EcfA2 [K16786; EC 7.-.-.-]
* ecfA2_1 (SK3146_01471): Energy-coupling factor transporter ATP-binding protein EcfA2 [K16787; EC 7.-.-.-]
* kpsM (SK3146_03172): Polysialic acid transport protein KpsM [K09690]
* tagH (SK3146_03171): Teichoic acids export ATP-binding protein TagH [K09691; EC 7.5.2.14]
* SK3146_00365: ABC-2 family transporter protein [K19341]
* ftsX (SK3146_03617): Cell division protein FtsX [K09811]
* ftsE (SK3146_03618): Cell division ATP-binding protein FtsE [K09812]
* irtA (SK3146_00022): Iron import ATP-binding/permease protein IrtA [K14698; EC 7.-.-.-]
* msbA_1 (SK3146_00023): Lipid A export ATP-binding/permease protein MsbA [K14699; EC 7.-.-.-]
* yheI_1 (SK3146_00099): putative multidrug resistance ABC transporter ATP-binding/permease protein YheI [K18889]
* SK3146_01025: Putative multidrug export ATP-binding/permease protein [K18889]
* yheI_2 (SK3146_01320): putative multidrug resistance ABC transporter ATP-binding/permease protein YheI [K18889]
* yheI_3 (SK3146_02554): putative multidrug resistance ABC transporter ATP-binding/permease protein YheI [K18889]
* yheH_1 (SK3146_00100): putative multidrug resistance ABC transporter ATP-binding/permease protein YheH [K18890]
* SK3146_01024: putative ABC transporter ATP-binding protein [K18890]
* yheH_2 (SK3146_01321): putative multidrug resistance ABC transporter ATP-binding/permease protein YheH [K18890]
* yheH_3 (SK3146_02553): putative multidrug resistance ABC transporter ATP-binding/permease protein YheH [K18890]
* bmrA (SK3146_05843): Multidrug resistance ABC transporter ATP-binding/permease protein BmrA [K18104; EC 7.6.2.2]
* SK3146_00443: putative ABC transporter ATP-binding protein [K18887]
* SK3146_01414: putative ABC transporter ATP-binding protein [K18887]
* SK3146_03976: putative ABC transporter ATP-binding protein [K18887]
* SK3146_04018: Putative multidrug export ATP-binding/permease protein [K18887]
* SK3146_00442: putative ABC transporter ATP-binding protein [K18888]
* SK3146_01413: putative ABC transporter ATP-binding protein [K18888]
* SK3146_03977: putative ABC transporter ATP-binding protein [K18888]
* SK3146_04017: putative ABC transporter ATP-binding protein [K18888]
* cydD (SK3146_01446): ATP-binding/permease protein CydD [K16014]
* yjjK (SK3146_00398): putative ABC transporter ATP-binding protein YjjK [K19350]

The pathway described above: ABC transporters - Paenibacillus konkukensis
KEGG pathway pkp02010
Class: Environmental Information Processing > Membrane transport

The ATP-binding cassette (ABC) transporters form one of the largest known protein families, and are widespread in bacteria, archaea, and eukaryotes. They couple ATP hydrolysis to active transport of a wide variety of substrates such as ions, sugars, lipids, sterols, peptides, proteins, and drugs. The structure of a prokaryotic ABC transporter usually consists of three components; typically two integral membrane proteins each having six transmembrane segments, two peripheral proteins that bind and hydrolyze ATP, and a periplasmic (or lipoprotein) substrate-binding protein. Many of the genes for the three components form operons as in fact observed in many bacterial and archaeal genomes. On the other hand, in a typical eukaryotic ABC transporter, the membrane spanning protein and the ATP-binding protein are fused, forming a multi-domain protein with the membrane-spanning domain (MSD) and the nucleotide-binding domain (NBD).
